Peptidoglycan biosynthesis in Parafannyhessea umbonata

Class: Cell wall biogenesis. Proteins placed by automatic annotation (unreviewed entries).

Member: D-alanine--D-alanine ligase (EC 6.3.2.4). Genes: ddl (SAMN04487824_1206, A0A1G6MBY0)
  2 D-alanine + ATP = D-alanyl-D-alanine + ADP + phosphate + H(+) [RHEA:11224]
Member: UDP-N-acetylmuramate dehydrogenase (EC 1.3.1.98). Genes: murB (SAMN04487824_10350, A0A1G6ISL8), murB (SAMN04487824_10121, A0A1H1L2A4)
  UDP-N-acetyl-alpha-D-muramate + NADP(+) = UDP-N-acetyl-3-O-(1-carboxyvinyl)-alpha-D-glucosamine + NADPH + H(+) [RHEA:12248]
Member: glutamate racemase (EC 5.1.1.3). Genes: murI (SAMN04487824_10285, A0A1G6IA66)
  L-glutamate = D-glutamate [RHEA:12813]
Member: UDP-N-acetylmuramoyl-L-alanine--D-glutamate ligase (EC 6.3.2.9). Genes: murD (SAMN04487824_10125, A0A1G6HQ86)
  UDP-N-acetyl-alpha-D-muramoyl-L-alanine + D-glutamate + ATP = UDP-N-acetyl-alpha-D-muramoyl-L-alanyl-D-glutamate + ADP + phosphate + H(+) [RHEA:16429]
Member: UDP-N-acetylglucosamine 1-carboxyvinyltransferase (EC 2.5.1.7). Genes: murA (SAMN04487824_1075, A0A1G6K874)
  phosphoenolpyruvate + UDP-N-acetyl-alpha-D-glucosamine = UDP-N-acetyl-3-O-(1-carboxyvinyl)-alpha-D-glucosamine + phosphate [RHEA:18681]
Member: UDP-N-acetylmuramate--L-alanine ligase (EC 6.3.2.8). Genes: murC (SAMN04487824_10122, A0A1G6HMY6)
  UDP-N-acetyl-alpha-D-muramate + L-alanine + ATP = UDP-N-acetyl-alpha-D-muramoyl-L-alanine + ADP + phosphate + H(+) [RHEA:23372]
Member: UDP-N-acetylmuramoyl-tripeptide--D-alanyl-D-alanine ligase (EC 6.3.2.10). Genes: murF (SAMN04487824_10127, A0A1G6HNA7)
  D-alanyl-D-alanine + UDP-N-acetyl-alpha-D-muramoyl-L-alanyl-gamma-D-glutamyl-meso-2,6-diaminopimelate + ATP = UDP-N-acetyl-alpha-D-muramoyl-L-alanyl-gamma-D-glutamyl-meso-2,6-diaminopimeloyl-D-alanyl-D-alanine + ADP + phosphate + H(+) [RHEA:28374]
Member: phospho-N-acetylmuramoyl-pentapeptide-transferase (EC 2.7.8.13). Genes: mraY (SAMN04487824_10126, A0A1G6HN26)
  UDP-N-acetyl-alpha-D-muramoyl-L-alanyl-gamma-D-glutamyl-meso-2,6-diaminopimeloyl-D-alanyl-D-alanine + di-trans,octa-cis-undecaprenyl phosphate = di-trans,octa-cis-undecaprenyl diphospho-N-acetyl-alpha-D-muramoyl-L-alanyl-D-glutamyl-meso-2,6-diaminopimeloyl-D-alanyl-D-alanine + UMP [RHEA:28386]
Member: undecaprenyldiphospho-muramoylpentapeptide beta-N-acetylglucosaminyltransferase (EC 2.4.1.227). Genes: murG (SAMN04487824_10123, A0A1G6HN48)
  di-trans,octa-cis-undecaprenyl diphospho-N-acetyl-alpha-D-muramoyl-L-alanyl-D-glutamyl-meso-2,6-diaminopimeloyl-D-alanyl-D-alanine + UDP-N-acetyl-alpha-D-glucosamine = di-trans,octa-cis-undecaprenyl diphospho-[N-acetyl-alpha-D-glucosaminyl-(1->4)]-N-acetyl-alpha-D-muramoyl-L-alanyl-D-glutamyl-meso-2,6-diaminopimeloyl-D-alanyl-D-alanine + UDP + H(+) [RHEA:31227]
Member: lipid II isoglutaminyl synthase (glutamine-hydrolyzing) (EC 6.3.5.13); glutaminase (EC 3.5.1.2). Genes: gatD (SAMN04487824_101211, A0A1G6HXG7)
  beta-D-GlcNAc-(1->4)-Mur2Ac(oyl-L-Ala-gamma-D-Glu-L-Lys-D-Ala-D-Ala)-di-trans,octa-cis-undecaprenyl diphosphate + L-glutamine + ATP + H2O = beta-D-GlcNAc-(1->4)-Mur2Ac(oyl-L-Ala-D-isoglutaminyl-L-Lys-D-Ala-D-Ala)-di-trans,octa-cis-undecaprenyl diphosphate + L-glutamate + ADP + phosphate + H(+) [RHEA:57928]
  L-glutamine + H2O = L-glutamate + NH4(+) [RHEA:15889]
Member: lipid II isoglutaminyl synthase (glutamine-hydrolyzing) (EC 6.3.5.13). Genes: murT (SAMN04487824_101212, A0A1G6HXR3)
  beta-D-GlcNAc-(1->4)-Mur2Ac(oyl-L-Ala-gamma-D-Glu-L-Lys-D-Ala-D-Ala)-di-trans,octa-cis-undecaprenyl diphosphate + L-glutamine + ATP + H2O = beta-D-GlcNAc-(1->4)-Mur2Ac(oyl-L-Ala-D-isoglutaminyl-L-Lys-D-Ala-D-Ala)-di-trans,octa-cis-undecaprenyl diphosphate + L-glutamate + ADP + phosphate + H(+) [RHEA:57928]
  beta-D-GlcNAc-(1->4)-Mur2Ac(oyl-L-Ala-gamma-D-Glu-L-Lys-D-Ala-D-Ala)-di-trans,octa-cis-undecaprenyl diphosphate + ATP = beta-D-GlcNAc-(1->4)-Mur2Ac(oyl-L-Ala-gamma-D-O-P-Glu-L-Lys-D-Ala-D-Ala)-di-trans,octa-cis-undecaprenyl diphosphate + ADP [RHEA:59488]
  beta-D-GlcNAc-(1->4)-Mur2Ac(oyl-L-Ala-gamma-D-O-P-Glu-L-Lys-D-Ala-D-Ala)-di-trans,octa-cis-undecaprenyl diphosphate + NH4(+) = beta-D-GlcNAc-(1->4)-Mur2Ac(oyl-L-Ala-D-isoglutaminyl-L-Lys-D-Ala-D-Ala)-di-trans,octa-cis-undecaprenyl diphosphate + phosphate + H(+) [RHEA:57932]
Other members. Genes: SAMN04487824_10197 (A0A1G6HRD7), SAMN04487824_10578 (A0A1G6JQV6), SAMN04487824_10750 (A0A1G6KAZ9)
